A KEGG organism pathway
Organism: Erwinia pyrifoliae DSM 12163 (Prokaryotes > Bacteria > Enterobacteria > Erwinia)
Genes are placed on KEGG's reference pathway by orthology. The organism may not use every step.

Genes:
* fadD (EPYR_01732): long-chain-fatty-acid-CoA ligase [K01897; EC 6.2.1.3]
* yjaD (EPYR_00274): NADH pyrophosphatase [K03426; EC 3.6.1.22]
* icdA (EPYR_02245): isocitrate dehydrogenase [K00031; EC 1.1.1.42]
* katA (EPYR_01957): katA [K03781; EC 1.11.1.6]
* sodA (EPYR_03926): superoxide dismutase, manganese [K04564; EC 1.15.1.1]

Name of this pathway: Peroxisome - Erwinia pyrifoliae DSM 12163
KEGG pathway epr04146
Class: Cellular Processes > Transport and catabolism
